Coenzyme metabolism > chlorophyll metabolism > chlorophyll homeostasis
Tarenaya hassleriana, MapMan bin assignment (PLAZA 5.0)

Identifier: 7.13.3
Parent bin: Coenzyme metabolism > chlorophyll metabolism
Child terms with annotated genes: Coenzyme metabolism > chlorophyll metabolism > chlorophyll homeostasis > regulatory factor (BCM) (2)

Coenzyme metabolism > chlorophyll metabolism > chlorophyll homeostasis > regulatory factor (BCM) (2):
THA.LOC104798329 THA.LOC104807951
